Organism: Streptococcus acidominimus. Proteins placed by automatic annotation (unreviewed entries).

Sub-pathway: CoA from (R)-pantothenate
Step 1 of 5: pantothenate kinase (EC 2.7.1.33). Genes: coaA (BU200_00615, A0A1Q8EG29)
  (R)-pantothenate + ATP = (R)-4'-phosphopantothenate + ADP + H(+) [RHEA:16373]
Step 4 of 5: pantetheine-phosphate adenylyltransferase (EC 2.7.7.3). Genes: coaD (BU200_06175, A0A1Q8ECX1)
  (R)-4'-phosphopantetheine + ATP + H(+) = 3'-dephospho-CoA + diphosphate [RHEA:19801]
Step 5 of 5: dephospho-CoA kinase (EC 2.7.1.24). Genes: coaE (BU200_09225, A0A1Q8EBD1)
  3'-dephospho-CoA + ATP = ADP + CoA + H(+) [RHEA:18245]

Pathway: coenzyme A biosynthesis (cofactor biosynthesis) in Streptococcus acidominimus.
